# Galactose metabolism - Nitrosomonas communis
KEGG pathway nco00052
Organism: Nitrosomonas communis (Prokaryotes > Bacteria > Betaproteobacteria > Nitrosomonas)
Genes are placed on KEGG's reference pathway by orthology. The organism may not use every step.
Class: Metabolism > Carbohydrate metabolism

## Reactions
UDP-alpha-D-galactose <=> UDP-glucose. UDP-glucose <=> UDP-alpha-D-galactose (R00291, EC 5.1.3.2). Catalysed by UDP-glucose 4-epimerase: AAW31_01600, AAW31_15920.
D-Tagatose 6-phosphate <=> D-Tagatose 1,6-bisphosphate. D-Tagatose 6-phosphate + ATP <=> D-Tagatose 1,6-bisphosphate + ADP (R03236, EC 2.7.1.11). Catalysed by ATP-dependent phosphofructokinase / diphosphate-dependent phosphofructokinase: AAW31_07680.
alpha-D-Glucose <=> alpha-D-Glucose 6-phosphate. ATP + alpha-D-Glucose <=> ADP + alpha-D-Glucose 6-phosphate (R01786, EC 2.7.1.2). Catalysed by glucokinase: AAW31_00730.
D-Glucose 1-phosphate <=> UDP-glucose. UTP + D-Glucose 1-phosphate <=> Diphosphate + UDP-glucose (R00289, EC 2.7.7.9). Catalysed by UTP--glucose-1-phosphate uridylyltransferase: AAW31_16945.
D-Glucose 1-phosphate <=> alpha-D-Glucose 6-phosphate (R00959, EC 5.4.2.2). Catalysed by phosphoglucomutase: AAW31_09420.
